Organism: Zostera marina
Source: MapMan bin assignment (PLAZA 5.0)

Genes assigned to this bin (1):
- Zosma03g02630

MapMan bin: Protein biosynthesis > organelle machinery > mitochondrial ribosome > large ribosomal subunit proteome > component mtRPL27
Identifier: 17.7.1.1.24
Parent bin: Protein biosynthesis > organelle machinery > mitochondrial ribosome > large ribosomal subunit proteome
